Pediococcus inopinatus WiKim0108

Carbohydrate-active enzymes of this genome, by CAZy family (locus or protein name [GenBank protein]).
Taxonomy ID: 114090
Lineage: cellular organisms; Bacteria; Bacillati; Bacillota; Bacilli; Lactobacillales; Lactobacillaceae; Pediococcus
Glycoside Hydrolases (GH) in 32 proteins; GlycosylTransferases (GT) in 22 proteins; Carbohydrate Esterases (CE) in 1 proteins; Carbohydrate-Binding Modules (CBM) in 7 proteins

GH1 (8): SIN07_08820 (LacG) [WPP09100.1]; SIN07_00280 [WPP09343.1]; SIN07_08720 [WPP09080.1]; SIN07_01465 [WPP09557.1]; SIN07_08745 [WPP09085.1]; SIN07_09030 [WPP09140.1]; SIN07_09095 [WPP09153.1]; SIN07_09490 [WPP09223.1]
GH8 (1): SIN07_08380 [WPP09016.1]
GH13 (6): SIN07_01570 [WPP09578.1]; SIN07_00365 (TreC) [WPP09360.1]; SIN07_00865 [WPP09451.1]; SIN07_01590 [WPP09582.1]; SIN07_01620 [WPP09588.1]; SIN07_01565 [WPP09577.1]
GH25 (2): SIN07_09160 [WPP09166.1]; SIN07_06695 [WPP08700.1]
GH25+CBM50 (1): SIN07_05550 [WPP08510.1]
GH31 (1): SIN07_00870 [WPP09452.1]
GH38 (2): SIN07_09060 [WPP09146.1]; SIN07_08985 [WPP09131.1]
GH53 (1): SIN07_09485 [WPP09222.1]
GH65 (1): SIN07_01600 [WPP09584.1]
GH73 (2): SIN07_06755 [WPP08712.1]; SIN07_02760 [WPP09795.1]
GH78 (2): SIN07_02010 [WPP09654.1]; SIN07_05295 [WPP08461.1]
GH170 (2): SIN07_08700 [WPP09076.1]; SIN07_09190 [WPP09172.1]
GHnc (1): SIN07_05590 [WPP08518.1]
GT2 (2): SIN07_00540 [WPP09392.1]; SIN07_07420 [WPP08831.1]
GT4 (6): SIN07_09510 [WPP10226.1]; SIN07_06455 [WPP10204.1]; SIN07_07960 [WPP08936.1]; SIN07_07955 (Asp1) [WPP08935.1]; SIN07_06270 [WPP08644.1]; SIN07_06460 [WPP08659.1]
GT8 (4): SIN07_08690 [WPP09074.1]; SIN07_00075 [WPP09304.1]; SIN07_00765 [WPP09434.1]; SIN07_08685 [WPP09073.1]
GT26 (1): SIN07_02055 [WPP09662.1]
GT28 (1): SIN07_03860 (MurG) [WPP09984.1]
GT32 (1): SIN07_06640 [WPP08690.1]
GT51 (2): SIN07_05120 [WPP08426.1]; SIN07_06165 [WPP08625.1]
GT111 (1): SIN07_06645 [WPP08691.1]
GT113 (1): SIN07_06625 [WPP08687.1]
GT119 (2): SIN07_04045 [WPP10020.1]; SIN07_03145 [WPP09863.1]
GTnc (1): SIN07_06630 [WPP08688.1]
CE9 (1): SIN07_02045 (NagA) [WPP09660.1]
CBM50 (3): SIN07_04885 [WPP08381.1]; SIN07_01535 [WPP09571.1]; SIN07_01530 [WPP09570.1]
CBM50+CBM50 (1): SIN07_03990 [WPP10009.1]
CBM50+GHnc (2): SIN07_01525 [WPP09569.1]; SIN07_09790 [WPP10228.1]